# Glycerolipid metabolism - Sporomusa termitida
KEGG pathway sted00561
Organism: Sporomusa termitida (Prokaryotes > Bacteria > other Bacillota > Sporomusa)
Genes are placed on KEGG's reference pathway by orthology. The organism may not use every step.
Class: Metabolism > Lipid metabolism

## Reactions
- 1-Acyl-sn-glycerol 3-phosphate => Phosphatidate. Phosphatidate + CoA <=> 1-Acyl-sn-glycerol 3-phosphate + Acyl-CoA (R02241, EC 2.3.1.51). Catalysed by 1-acyl-sn-glycerol-3-phosphate acyltransferase: plsC (SPTER_20820).
- Acyl phosphate + sn-Glycerol 3-phosphate => 1-Acyl-sn-glycerol 3-phosphate. Acyl phosphate + sn-Glycerol 3-phosphate <=> 1-Acyl-sn-glycerol 3-phosphate + Orthophosphate (R12241, EC 2.3.1.275). Catalysed by acyl phosphate:glycerol-3-phosphate acyltransferase: plsY (SPTER_20710).
- 1,2-Diacyl-sn-glycerol => Phosphatidate. ATP + 1,2-Diacyl-sn-glycerol <=> ADP + Phosphatidate (R02240, EC 2.7.1.107). Catalysed by diacylglycerol kinase (ATP): dagK (SPTER_46020).
- 1,2-Diacyl-sn-glycerol => 3-D-Glucosyl-1,2-diacylglycerol. UDP-glucose + 1,2-Diacyl-sn-glycerol <=> UDP + 3-D-Glucosyl-1,2-diacylglycerol (R02689, EC 2.4.1.315). Catalysed by processive 1,2-diacylglycerol beta-glucosyltransferase: ugtP_1 (SPTER_18040), ugtP_2 (SPTER_48330).
- 3-D-Glucosyl-1,2-diacylglycerol => Diglucosyldiacylglycerol. 3-D-Glucosyl-1,2-diacylglycerol + UDP-glucose <=> Diglucosyldiacylglycerol + UDP (R04377, EC 2.4.1.315). Catalysed by processive 1,2-diacylglycerol beta-glucosyltransferase: ugtP_1, ugtP_2.
- Glycerol <=> Glycerone. Glycerol + NAD+ <=> Glycerone + NADH + H+ (R01034, EC 1.1.1.6). Catalysed by glycerol dehydrogenase: dhaD (SPTER_32410).
- D-Glycerate => 2-Phospho-D-glycerate. D-Glycerate + ATP <=> 2-Phospho-D-glycerate + ADP (R08572, EC 2.7.1.165). Catalysed by glycerate 2-kinase: glxK (SPTER_12610).
- Acyl-[acyl-carrier protein] => Acyl phosphate. Acyl-[acyl-carrier protein] + Orthophosphate <=> Acyl phosphate + Acyl-carrier protein (R12240, EC 2.3.1.274). Catalysed by phosphate acyltransferase: plsX (SPTER_17450).
